One subsystem of Gut microbiome atlas model msp_0851, a genome-scale metabolic model of unclassified Clostridiales Family XIII. Incertae Sedis (metagenomic species pangenome msp_0851): 12 reactions.
The model file names no subsystems; reactions are grouped by the subsystem or pathway that their identifiers have in BiGG, VMH, KEGG or MetaCyc, so a group may be only a fragment of its pathway.

1. rxn00735, EC 1.1.1.85
   NADH + CO2 + 2-Oxobutyrate <=> NAD + D-erythro-3-Methylmalate  (cytosol)

2. rxn02751
   H2O + Citraconate <=> D-erythro-3-Methylmalate  (cytosol)

3. 3-Carboxy-3-hydroxy-4-methylpentanoate 3-methyl-2-oxobutanoate-lyase, EC 2.3.3.13, 4.1.3.12
   H2O + Acetyl-CoA + 3-Methyl-2-oxobutanoate => CoA + H+ + 2-Isopropylmalate  (cytosol)

4. 2-Isopropylmalate hydro-lyase, EC 4.2.1.33
   2-Isopropylmalate <=> H2O + 2-Isopropylmaleate  (cytosol)

5. 3-Isopropylmalate hydro-lyase, EC 4.2.1.33
   3-Isopropylmalate <=> H2O + 2-Isopropylmaleate  (cytosol)

6. (R)-2-Methylmalate hydro-lyase, EC 4.2.1.35
   D-Citramalate <=> H2O + Citraconate  (cytosol)

7. 3-Isopropylmalate:NAD+ oxidoreductase, EC 1.1.1.85
   NAD + 3-Isopropylmalate <=> NADH + H+ + 2-isopropyl-3-oxosuccinate  (cytosol)

8. (R)-2,3-Dihydroxy-3-methylbutanoate:NADP+ oxidoreductase, EC 1.1.1.86
   NADPH + H+ + 2-Oxo-3-hydroxyisovalerate => NADP + 2,3-Dihydroxy-isovalerate  (cytosol)

9. 2-aceto-2-hydroxybutanoate synthase, EC 4.1.3.18
   Pyruvate + H+ + 2-Oxobutyrate => CO2 + 2-Aceto-2-hydroxybutanoate  (cytosol)

10. (S)-2-Aceto-2-hydroxybutanoate:NADP+ oxidoreductase (isomerizing), EC 1.1.1.86, 5.4.99.3
   2-Aceto-2-hydroxybutanoate <=> (R)-3-Hydroxy-3-methyl-2-oxopentanoate  (cytosol)

11. (R)-2,3-Dihydroxy-3-methylpentanoate:NADP+ oxidoreductase, EC 1.1.1.86
   NADPH + H+ + (R)-3-Hydroxy-3-methyl-2-oxopentanoate => NADP + 2,3-Dihydroxy-3-methylvalerate  (cytosol)

12. (R)-2,3-Dihydroxy-3-methylpentanoate hydro-lyase, EC 4.2.1.9
   2,3-Dihydroxy-3-methylvalerate => H2O + 3MOP  (cytosol)

Subsystem: Valine, leucine and isoleucine biosynthesis